# Cutin, suberine and wax biosynthesis - Betaproteobacteria bacterium GR16-43
KEGG pathway beba00073
Organism: Betaproteobacteria bacterium GR16-43 (Prokaryotes > Bacteria > Betaproteobacteria > unclassified Betaproteobacteria)
Genes are placed on KEGG's reference pathway by orthology. The organism may not use every step.
Class: Metabolism > Lipid metabolism

## Reactions
  Long-chain acyl-CoA + Primary alcohol => Wax ester. Long-chain acyl-CoA + Long-chain alcohol <=> CoA + Wax ester (R13459, EC 2.3.1.75). Catalysed by wax synthase / diacylglycerol O-acyltransferase: BWI17_16000, BWI17_20800.
  Long-chain acyl-CoA => Long-chain alcohol. Long-chain acyl-CoA + 2 NADPH + 2 H+ <=> Long-chain alcohol + 2 NADP+ + CoA (R10104, EC 1.2.1.84). Catalysed by alcohol-forming fatty acyl-CoA reductase: BWI17_15960.
